Peptidoglycan biosynthesis in Caldivirga maquilingensis IC-167
Subsystem of KBase model GCF_000018305.1, a genome-scale metabolic model of Caldivirga maquilingensis IC-167. It holds 5 reactions and 3 genes.
The model file names no subsystems; reactions are grouped by the subsystem or pathway that their identifiers have in BiGG, VMH, KEGG or MetaCyc, so a group may be only a fragment of its pathway.

- ATP + NH3 + Undecaprenyl-diphospho-N-acetylmuramoyl-(N-acetylglucosamine)-L-alanyl-gamma-D-glutamyl-L-lysyl-D-alanyl-D-alanine => ADP + Phosphate + H+ + Undecaprenyl-diphospho-N-acetylmuramoyl-(N-acetylglucosamine)-L-alanyl-D-isoglutaminyl-L-lysyl-D-alanyl-D-alanine in the cytosol. Undecaprenyl-diphospho-N-acetylmuramoyl-(N-acetylglucosamine)-L-alanyl-gamma-D-glutamyl-L-lysyl-D-alanyl-D-alanine:ammonia ligase (ADP-forming) (EC 6.3.5.-), encoded by CMAQ_RS09080.
- H2O + Bactoprenyl diphosphate => Phosphate + 2 H+ + Undecaprenylphosphate in the cytosol. Undecaprenyl-diphosphate phosphohydrolase (EC 3.6.1.27), encoded by CMAQ_RS06595 and CMAQ_RS08070.
- Undecaprenylphosphate + UDP-N-acetylmuramoyl-L-alanyl-D-glutamyl-6-carboxy-L-lysyl-D-alanyl- D-alanine => UMP + Undecaprenyl-diphospho-N-acetylmuramoyl-L-alanyl-D-glutamyl-meso-2-6-diaminopimeloyl-D-alanyl-D-alanine in the cytosol. UDP-N-acetylmuramoyl-L-alanyl-gamma-D-glutamyl-meso-2,6-diaminopimeloyl-D-alanyl-D-alanine:undecaprenyl-phosphate phospho-N-acetylmuramoyl-pentapeptide-transferase (EC 2.7.8.13), no gene assigned.
- UDP-N-acetylglucosamine + Undecaprenyl-diphospho-N-acetylmuramoyl-L-alanyl-D-glutamyl-meso-2-6-diaminopimeloyl-D-alanyl-D-alanine => UDP + Undecaprenyl-diphospho-N-acetylmuramoyl--N-acetylglucosamine-L-ala-D-glu-meso-2-6-diaminopimeloyl-D-ala-D-ala in the cytosol. UDP-N-acetyl-D-glucosamine:undecaprenyl-diphospho-N-acetylmuramoyl-L-alanyl-gamma-D-glutamyl-meso-2,6-diaminopimeloyl-D-alanyl-D-alanine 4-beta-N-acetylglucosaminlytransferase (EC 2.4.1.227), no gene assigned.
- ATP + NH3 + Undecaprenyl-diphospho-N-acetylmuramoyl--N-acetylglucosamine-L-ala-D-glu-meso-2-6-diaminopimeloyl-D-ala-D-ala => ADP + Phosphate + H+ + Undecaprenyl-diphospho-N-acetylmuramoyl-(N-acetylglucosamine)-L-alanyl-D-glutaminyl-meso-2,6-diaminopimeloyl-D-alanyl-D-alanine in the cytosol. Undecaprenyl-diphospho-N-acetylmuramoyl-(N-acetylglucosamine)- (EC 6.3.1.2), encoded by CMAQ_RS09080.

Genes: CMAQ_RS09080, CMAQ_RS06595, CMAQ_RS08070